Lipid metabolism > glycerolipid biosynthesis > phosphatidylcholine > CTP:phosphorylcholine cytidylyltransferase
Arabidopsis thaliana, MapMan bin assignment (PLAZA 5.0)

Identifier: 5.2.5.3
Parent bin: Lipid metabolism > glycerolipid biosynthesis > phosphatidylcholine

Genes assigned to this bin (2):
- CCT2 (phosphorylcholine cytidylyltransferase2)
- CCT1 (phosphorylcholine cytidylyltransferase)
